L-leucine degradation in Fusarium fujikuroi IMI 58289

Class: Amino-acid degradation. Proteins placed by automatic annotation (unreviewed entries).

Sub-pathway: (S)-3-hydroxy-3-methylglutaryl-CoA from 3-isovaleryl-CoA
Step 2 of 3: methylcrotonoyl-CoA carboxylase (EC 6.4.1.4). Genes: FFUJ_05998 (S0E8G8)
  3-methylbut-2-enoyl-CoA + hydrogencarbonate + ATP = 3-methyl-(2E)-glutaconyl-CoA + ADP + phosphate + H(+) [RHEA:13589]
